Purine salvage in Mammaliicoccus sciuri FDAARGOS 285

Genome GCF_002209165.2 (Bacilli); 3 of 5 orthologous groups present.

- DeoD, Purine-nucleoside phosphorylase (COG0813; EC 2.4.2.1): CEP64_RS16675 (WP_025906394.1, 236 aa), CEP64_RS22320 (WP_084754852.1, 251 aa)
- Apt, Adenine/guanine phosphoribosyltransferases (COG0503; EC 2.4.2.7): CEP64_RS19145 (WP_025904256.1, 172 aa), CEP64_RS25945 (WP_025905573.1, 274 aa), CEP64_RS26300 (WP_037589423.1, 191 aa)
- HptA, Hypoxanthine-guanine phosphoribosyltransferase (COG0634; EC 2.4.2.8): CEP64_RS25875 (WP_088592572.1, 178 aa)
Not found in this genome: XapA (COG0005), Hpt1 (COG2236)
